L-isoleucine biosynthesis in Desulfatibacillum alkenivorans DSM 16219

Class: Amino-acid biosynthesis. Proteins placed by automatic annotation (unreviewed entries).

Sub-pathway: 2-oxobutanoate from pyruvate
Step 1 of 3: (R)-citramalate synthase (EC 2.3.3.21). Genes: SAMN02745216_02820 (A0A1M6PFJ7)
  pyruvate + acetyl-CoA + H2O = (3R)-citramalate + CoA + H(+) [RHEA:19045]

Sub-pathway: L-isoleucine from 2-oxobutanoate
Step 1 of 4: acetolactate synthase (EC 2.2.1.6). Genes: SAMN02745216_02822 (A0A1M6PFR9), SAMN02745216_02823 (A0A1M6PG26)
  2 pyruvate + H(+) = (2S)-2-acetolactate + CO2 [RHEA:25249]
Step 3 of 4: dihydroxy-acid dehydratase (EC 4.2.1.9). Genes: ilvD (SAMN02745216_02824, A0A1M6PG16)
  (2R)-2,3-dihydroxy-3-methylbutanoate = 3-methyl-2-oxobutanoate + H2O [RHEA:24809]
  (2R,3R)-2,3-dihydroxy-3-methylpentanoate = (S)-3-methyl-2-oxopentanoate + H2O [RHEA:27694]
Step 4 of 4: branched-chain-amino-acid transaminase (EC 2.6.1.42). Genes: SAMN02745216_03578 (A0A1M6T2X6)
  L-valine + 2-oxoglutarate = 3-methyl-2-oxobutanoate + L-glutamate [RHEA:24813]
  L-leucine + 2-oxoglutarate = 4-methyl-2-oxopentanoate + L-glutamate [RHEA:18321]
  L-isoleucine + 2-oxoglutarate = (S)-3-methyl-2-oxopentanoate + L-glutamate [RHEA:24801]

Not placed at a step:
Other members. Genes: SAMN02745216_02821 (A0A1M6PFN7)
